# Multi-process regulation > Programmed Cell Death (PCD) system > PCD regulatory factor (ILP)

Organism: Pisum sativum
Source: MapMan bin assignment (PLAZA 5.0)

Genes assigned to this bin (3):
- Psat7g134600
- Psat4g046640
- Psat1g002000

Identifier: 27.2.10
Parent bin: Multi-process regulation > Programmed Cell Death (PCD) system
